Propanoate metabolism - Mycobacterium xenopi
KEGG pathway mxe00640
Organism: Mycobacterium xenopi (Prokaryotes > Bacteria > Actinomycetota > Mycobacterium)
The steps and any description are KEGG's general ones. This genome's genes are matched to them by orthology.
Class: Metabolism > Carbohydrate metabolism

## Propanoyl-CoA metabolism, propanoyl-CoA => succinyl-CoA (module M00741, complete in this genome)
1. Propanoyl-CoA => (S)-Methylmalonyl-CoA. ATP + Propanoyl-CoA + HCO3- <=> ADP + Orthophosphate + (S)-Methylmalonyl-CoA (R01859, EC 6.4.1.3). Catalysed by acetyl-CoA/propionyl-CoA/long-chain acyl-CoA carboxylase, biotin carboxylase, biotin carboxyl carrier protein: accA3 (MYXE_37390); acetyl-CoA/propionyl-CoA carboxylase carboxyl transferase subunit: accD6 (MYXE_20710); propionyl-CoA/long-chain acyl-CoA carboxylase carboxyl transferase subunit: MYXE_37340; acyl-CoA carboxylase epsilon subunit: MYXE_37350.
2. (S)-Methylmalonyl-CoA <=> (R)-Methylmalonyl-CoA. (R)-Methylmalonyl-CoA <=> (S)-Methylmalonyl-CoA (R02765, EC 5.1.99.1). Catalysed by methylmalonyl-CoA/ethylmalonyl-CoA epimerase: mce (MYXE_16480).
3. (R)-Methylmalonyl-CoA <=> Succinyl-CoA (R00833, EC 5.4.99.2). Catalysed by methylmalonyl-CoA mutase: mutB (MYXE_28320), mutA (MYXE_28330); methylmalonyl-CoA mutase, N-terminal domain: MYXE_09760; methylmalonyl-CoA mutase, C-terminal domain: MYXE_09770.

## Further reactions
  Propanoyl-CoA <=> Propenoyl-CoA. Propanoyl-CoA + Oxygen <=> Propenoyl-CoA + Hydrogen peroxide (R12356, EC 1.3.3.6). Catalysed by acyl-CoA oxidase: MYXE_19820.
  Propenoyl-CoA <=> 3-Hydroxypropionyl-CoA. 3-Hydroxypropionyl-CoA <=> Propenoyl-CoA + H2O (R03045, EC 4.2.1.17). Catalysed by enoyl-CoA hydratase: echA8 (MYXE_13650), echA14 (MYXE_17740), echA12 (MYXE_28550), echA17 (MYXE_34470); 3-hydroxyacyl-CoA dehydrogenase / enoyl-CoA hydratase / 3-hydroxybutyryl-CoA epimerase: MYXE_11550.
  3-Oxopropanoate => Acetyl-CoA. 3-Oxopropanoate + CoA + NAD+ <=> Acetyl-CoA + CO2 + NADH + H+ (R00705, EC 1.2.1.18, 1.2.1.27). Catalysed by malonate-semialdehyde dehydrogenase (acetylating) / methylmalonate-semialdehyde dehydrogenase: mmsA (MYXE_39230).
  3-Oxopropanoate => Acetyl-CoA. 3-Oxopropanoate + CoA + NADP+ <=> Acetyl-CoA + CO2 + NADPH + H+ (R00706, EC 1.2.1.18). Catalysed by malonate-semialdehyde dehydrogenase (acetylating) / methylmalonate-semialdehyde dehydrogenase: mmsA.
  2-Methylcitrate => (Z)-But-2-ene-1,2,3-tricarboxylate. 2-Methylcitrate <=> (Z)-But-2-ene-1,2,3-tricarboxylate + H2O (R04424, EC 4.2.1.79). Catalysed by 2-methylcitrate dehydratase: MYXE_18700.
  (Z)-But-2-ene-1,2,3-tricarboxylate <=> (2S,3R)-3-Hydroxybutane-1,2,3-tricarboxylate. (2S,3R)-3-Hydroxybutane-1,2,3-tricarboxylate <=> (Z)-But-2-ene-1,2,3-tricarboxylate + H2O (R04425, EC 4.2.1.99). Catalysed by aconitate hydratase A / 2-methylisocitrate dehydratase: acn (MYXE_28510), MYXE_29120.
  (2S,3R)-3-Hydroxybutane-1,2,3-tricarboxylate <=> Succinate. (2S,3R)-3-Hydroxybutane-1,2,3-tricarboxylate <=> Pyruvate + Succinate (R00409, EC 4.1.3.30). Catalysed by isocitrate/methylisocitrate lyase: aceA (MYXE_24410), icl (MYXE_43100); methylisocitrate lyase: MYXE_18710.
  Propanoyl-CoA <=> Propionyladenylate. Propionyladenylate + CoA <=> AMP + Propanoyl-CoA (R00926, EC 6.2.1.1). Catalysed by acetyl-CoA synthetase: MYXE_04120, MYXE_48250.
  Propionyladenylate <=> Propanoate. ATP + Propanoate <=> Diphosphate + Propionyladenylate (R01354, EC 6.2.1.1). Catalysed by acetyl-CoA synthetase: MYXE_04120, MYXE_48250.
  Propanoyl phosphate <=> Propanoyl-CoA. Propanoyl-CoA + Orthophosphate <=> Propanoyl phosphate + CoA (R00921, EC 2.3.1.8). Catalysed by phosphate acetyltransferase: pta (MYXE_44090).
  Thiamin diphosphate + 2-Oxobutanoate => 2-(alpha-Hydroxypropyl)thiamine diphosphate. 2-Oxobutanoate + Thiamin diphosphate <=> 2-(alpha-Hydroxypropyl)thiamine diphosphate + CO2 (R10996, EC 1.2.4.4). Catalysed by 2-oxoisovalerate dehydrogenase E1 component subunit alpha: pdhA (MYXE_17710); 2-oxoisovalerate dehydrogenase E1 component subunit beta: bkdB (MYXE_17720).
  2-(alpha-Hydroxypropyl)thiamine diphosphate + Enzyme N6-(lipoyl)lysine <=> Enzyme N6-(S-propyldihydrolipoyl)lysine + Thiamin diphosphate (R10997, EC 1.2.4.4). Catalysed by 2-oxoisovalerate dehydrogenase E1 component subunit alpha: pdhA; 2-oxoisovalerate dehydrogenase E1 component subunit beta: bkdB.
  Enzyme N6-(S-propyldihydrolipoyl)lysine => Enzyme N6-(dihydrolipoyl)lysine + Propanoyl-CoA. Propanoyl-CoA + Enzyme N6-(dihydrolipoyl)lysine <=> CoA + Enzyme N6-(S-propyldihydrolipoyl)lysine (R10998, EC 2.3.1.168). Catalysed by 2-oxoisovalerate dehydrogenase E2 component (dihydrolipoyl transacylase): MYXE_17730.
  Enzyme N6-(dihydrolipoyl)lysine => Enzyme N6-(lipoyl)lysine. Enzyme N6-(dihydrolipoyl)lysine + NAD+ <=> Enzyme N6-(lipoyl)lysine + NADH + H+ (R07618, EC 1.8.1.4). Catalysed by dihydrolipoyl dehydrogenase: lpdC (MYXE_43160).
  Propanoate <=> Propanoyl phosphate. ATP + Propanoate <=> ADP + Propanoyl phosphate (R01353, EC 2.7.2.1). Catalysed by acetate kinase: ackA (MYXE_44080).
  Propenoyl-CoA => Propanoyl-CoA. Propanoyl-CoA + NADP+ <=> Propenoyl-CoA + NADPH + H+ (R00919, EC 1.3.1.-). Catalysed by acrylyl-CoA reductase (NADPH): MYXE_01810, MYXE_35490.
  beta-Alanine <=> 3-Oxopropanoate. beta-Alanine + 2-Oxoglutarate <=> 3-Oxopropanoate + L-Glutamate (R00908, EC 2.6.1.19). Catalysed by 4-aminobutyrate aminotransferase / (S)-3-amino-2-methylpropionate transaminase / 5-aminovalerate transaminase: gabT (MYXE_29920).
  Acetyl-CoA => Malonyl-CoA. ATP + Acetyl-CoA + HCO3- <=> ADP + Orthophosphate + Malonyl-CoA (R00742, EC 6.4.1.2). Catalysed by acetyl-CoA carboxylase biotin carboxyl carrier protein: MYXE_36640; acetyl-CoA/propionyl-CoA/long-chain acyl-CoA carboxylase, biotin carboxylase, biotin carboxyl carrier protein: accA3; acetyl-CoA/propionyl-CoA carboxylase carboxyl transferase subunit: accD6.
  (S)-Methylmalonate semialdehyde => Propanoyl-CoA. (S)-Methylmalonate semialdehyde + CoA + NAD+ <=> Propanoyl-CoA + CO2 + NADH + H+ (R00935, EC 1.2.1.27). Catalysed by malonate-semialdehyde dehydrogenase (acetylating) / methylmalonate-semialdehyde dehydrogenase: mmsA.
  Succinate <=> Succinyl-CoA. ATP + Succinate + CoA <=> ADP + Orthophosphate + Succinyl-CoA (R00405, EC 6.2.1.5). Catalysed by succinyl-CoA synthetase alpha subunit: sucD (MYXE_12540); succinyl-CoA synthetase beta subunit: sucC (MYXE_12530).

## Compounds on the reference map, across all species
Acetyl-CoA; Oxaloacetate; Succinate; Thiamin diphosphate; Malonyl-CoA; Succinyl-CoA; beta-Alanine; Propanoyl-CoA; 2-Oxobutanoate; Glycerone phosphate; Propanoate; (S)-Lactate; 3-Oxopropanoate; (S)-Lactaldehyde; Propanal; Acrylic acid; Methylglyoxal; Propane-1,2-diol; (S)-Methylmalonyl-CoA; Propynoate; Lactoyl-CoA; Propenoyl-CoA; 3-Hydroxypropanoate; (R)-Methylmalonyl-CoA; Methylmalonate; 2-Methylcitrate; beta-Alanyl-CoA; Propanoyl phosphate; (Z)-But-2-ene-1,2,3-tricarboxylate; (2S,3R)-3-Hydroxybutane-1,2,3-tricarboxylate; Hydroxyacetone; 3-Hydroxypropionyl-CoA; Propane-1-ol; Propionyladenylate; 2-Hydroxybutanoic acid; 3-Oxopropionyl-CoA; (S)-Methylmalonate semialdehyde; Enzyme N6-(lipoyl)lysine; Enzyme N6-(dihydrolipoyl)lysine; 2-(alpha-Hydroxypropyl)thiamine diphosphate; Enzyme N6-(S-propyldihydrolipoyl)lysine; 2-Methyl-trans-aconitate

## Modules complete in this genome
  Propanoyl-CoA metabolism, propanoyl-CoA => succinyl-CoA (M00741)

## Related pathways
  Glycolysis / Gluconeogenesis; Citrate cycle (TCA cycle); Glycine, serine and threonine metabolism; Cysteine and methionine metabolism; Valine, leucine and isoleucine degradation; beta-Alanine metabolism; Pyruvate metabolism; C5-Branched dibasic acid metabolism; Pantothenate and CoA biosynthesis
